Pathway: Caprolactam degradation - Petrimonas sp. IBARAKI
KEGG pathway pet00930
Organism: Petrimonas sp. IBARAKI (Prokaryotes > Bacteria > Bacteroidota > Petrimonas)
The steps and any description are KEGG's general ones. This genome's genes are matched to them by orthology.
Only part of this genome's gene assignments is listed here.
Class: Metabolism > Xenobiotics biodegradation and metabolism

Reactions
epsilon-Caprolactone => 6-Hydroxyhexanoic acid. epsilon-Caprolactone + H2O <=> 6-Hydroxyhexanoic acid (R03751, EC 3.1.1.17). Catalysed by gluconolactonase: PEIBARAKI_4231.
